# Protein homeostasis > ubiquitin-proteasome system > ubiquitin-fold protein conjugation > ubiquitin conjugation (ubiquitylation) > ubiquitin-ligase E3 activities > RING-domain E3 ligase activities > RING-H2-class ligase activities > ubiquitin protein ligase (RIE1)

Organism: Digitaria exilis
Source: MapMan bin assignment (PLAZA 5.0)

Genes assigned to this bin (14):
Dexi1B01G0025520, Dexi5A01G0004430, Dexi7B01G0016590, Dexi3B01G0013450, Dexi1A01G0026700, Dexi8A01G0000030, Dexi2A01G0011640, Dexi3A01G0013180, Dexi1A01G0029650, Dexi5B01G0024740, Dexi5B01G0004530, Dexi7A01G0015890, Dexi1B01G0028510, Dexi2B01G0011000

Identifier: 19.2.2.1.4.3.3.7
Parent bin: Protein homeostasis > ubiquitin-proteasome system > ubiquitin-fold protein conjugation > ubiquitin conjugation (ubiquitylation) > ubiquitin-ligase E3 activities > RING-domain E3 ligase activities > RING-H2-class ligase activities
